Propanoate degradation in Allobrachymonas denitrificans DSM 15123

Class: Organic acid metabolism. Proteins placed by automatic annotation (unreviewed entries).

Member: aconitate hydratase (EC 4.2.1.3); 2-methylisocitrate dehydratase (EC 4.2.1.99). Genes: SAMN02745977_00660 (A0A1H8EEU7)
  citrate = D-threo-isocitrate [RHEA:10336]
  (2S,3R)-3-hydroxybutane-1,2,3-tricarboxylate = 2-methyl-cis-aconitate + H2O [RHEA:17941]
